# Aminobenzoate degradation - Dactylosporangium roseum
KEGG pathway dros00627
Organism: Dactylosporangium roseum (Prokaryotes > Bacteria > Actinomycetota > Dactylosporangium)
The steps and any description are KEGG's general ones. This genome's genes are matched to them by orthology.
Only part of this genome's gene assignments is listed here.
Class: Metabolism > Xenobiotics biodegradation and metabolism

[Reactions]
Benzoyl phosphate => Benzoate. Benzoyl phosphate + H2O <=> Benzoate + Orthophosphate (R01421, EC 3.6.1.7). Catalysed by acylphosphatase: Drose_22400.
Phenol => 4-Hydroxybenzoate. 4-Hydroxybenzoate <=> Phenol + CO2 (R01238, EC 4.1.1.61). Catalysed by flavin prenyltransferase: Drose_00680.
Crotonoyl-CoA => (S)-3-Hydroxybutanoyl-CoA. (S)-3-Hydroxybutanoyl-CoA <=> Crotonoyl-CoA + H2O (R03026, EC 4.2.1.17). Catalysed by enoyl-CoA hydratase: Drose_07500.
